Organism: Brassica oleracea
Source: PlantRegMap
Method: promoter motif matches that lie in conserved elements or pass the FunTFBS conservation filter

Targets with a functional binding site (FunTFBS) (39):
LOC106294842, LOC106296897, LOC106300267, LOC106301195, LOC106303270, LOC106304648, LOC106304812, LOC106305722, LOC106306318, LOC106306321, LOC106307232, LOC106307391, LOC106307626, LOC106307684, LOC106308275, LOC106311635, LOC106312648, LOC106312940, LOC106314041, LOC106315457, LOC106318345, LOC106319402, LOC106322514, LOC106326877, LOC106327668,
LOC106328374, LOC106328980, LOC106330776, LOC106330955, LOC106331805, LOC106332387, LOC106336158, LOC106336755, LOC106336937, LOC106339295, LOC106339752, LOC106342690, LOC106342759, LOC106344954

Targets with a motif in a conserved element (74):
LOC106338482 LOC106304589 LOC106319581 LOC106327816 LOC106311189 LOC106313876 LOC106294091 LOC106339698 LOC106327023 LOC106296929 LOC106318617 LOC106318146 LOC106306087 LOC106327139 LOC106327124 LOC106293491 LOC106294740 LOC106294953 LOC106337795 LOC106313175 LOC106325659 LOC106298286 LOC106307273 LOC106305967 LOC106332669
LOC106334886 LOC106329244 LOC106325818 LOC106343207 LOC106323261 LOC106342079 LOC106300193 LOC106314936 LOC106294537 LOC106310400 LOC106318815 LOC106326870 LOC106295897 LOC106292519 LOC106339517 LOC106344094 LOC106335131 LOC106313368 LOC106343615 LOC106340141 LOC106315486 LOC106342720 LOC106334584 LOC106343350 LOC106342805
LOC106335466 LOC106326528 LOC106310226 LOC106315377 LOC106293235 LOC106316790 LOC106320527 LOC106318147 LOC106316669 LOC106327634 LOC106335307 LOC106333393 LOC106337631 LOC106304189 LOC106322474 LOC106319099 LOC106306484 TRNAV-UAC LOC106305205 LOC106306244 LOC106327900 LOC106304106 LOC106298758 LOC106341979

Regulon: LOC106328813 targets
Product: protein REVEILLE 6-like
